A KEGG organism pathway
Organism: Candidatus Nanopelagicus limnae (Prokaryotes > Bacteria > Actinomycetota > Nanopelagicus)
Derived from the reference map by orthology, which does not show that the pathway is active here.

Reaction sequence 1
(1) Pyruvate + Thiamin diphosphate => 2-(alpha-Hydroxyethyl)thiamine diphosphate. Pyruvate + Thiamin diphosphate <=> 2-(alpha-Hydroxyethyl)thiamine diphosphate + CO2 (R00014, EC 1.2.4.1). Catalysed by pyruvate dehydrogenase E1 component: aceE (B1s21122_01530).
(2) 2-(alpha-Hydroxyethyl)thiamine diphosphate + Enzyme N6-(lipoyl)lysine <=> [Dihydrolipoyllysine-residue acetyltransferase] S-acetyldihydrolipoyllysine + Thiamin diphosphate (R03270, EC 1.2.4.1). Catalysed by pyruvate dehydrogenase E1 component: aceE.
(3) [Dihydrolipoyllysine-residue acetyltransferase] S-acetyldihydrolipoyllysine <=> Acetyl-CoA + Enzyme N6-(dihydrolipoyl)lysine. Acetyl-CoA + Enzyme N6-(dihydrolipoyl)lysine <=> CoA + [Dihydrolipoyllysine-residue acetyltransferase] S-acetyldihydrolipoyllysine (R02569, EC 2.3.1.12). Catalysed by pyruvate dehydrogenase E2 component (dihydrolipoyllysine-residue acetyltransferase): sucB (B1s21122_02695).
* Alternative to steps 1-3: Pyruvate => Acetyl-CoA. Pyruvate + CoA + NAD+ <=> Acetyl-CoA + CO2 + NADH + H+ (R00209, EC 1.2.1.104). Catalysed by pyruvate dehydrogenase E1 component: aceE; dihydrolipoyl dehydrogenase: lpdA (B1s21122_02700); pyruvate dehydrogenase E2 component (dihydrolipoyllysine-residue acetyltransferase): sucB.
(4) Enzyme N6-(dihydrolipoyl)lysine <=> Enzyme N6-(lipoyl)lysine. Enzyme N6-(dihydrolipoyl)lysine + NAD+ <=> Enzyme N6-(lipoyl)lysine + NADH + H+ (R07618, EC 1.8.1.4). Catalysed by dihydrolipoyl dehydrogenase: lpdA.

Reaction sequence 2
(1) Phosphoenolpyruvate + CO2 => Oxaloacetate. Orthophosphate + Oxaloacetate <=> H2O + Phosphoenolpyruvate + CO2 (R00345, EC 4.1.1.31). Catalysed by phosphoenolpyruvate carboxylase: B1s21122_05505.
(2) Oxaloacetate <=> (S)-Malate. (S)-Malate + NAD+ <=> Oxaloacetate + NADH + H+ (R00342, EC 1.1.1.37). Catalysed by malate dehydrogenase: B1s21122_01105.

Further reactions
* Pyruvate <=> Phosphoenolpyruvate. ATP + Pyruvate + Orthophosphate <=> AMP + Phosphoenolpyruvate + Diphosphate (R00206, EC 2.7.9.1). Catalysed by pyruvate, orthophosphate dikinase: ppdK (B1s21122_05510).
* Phosphoenolpyruvate => Pyruvate. ATP + Pyruvate <=> ADP + Phosphoenolpyruvate (R00200, EC 2.7.1.40). Catalysed by pyruvate kinase: pyk (B1s21122_03690).
* Acetate <=> Acetyl adenylate. ATP + Acetate <=> Diphosphate + Acetyl adenylate (R00316, EC 6.2.1.1). Catalysed by acetyl-CoA synthetase: acs (B1s21122_05970).
* Acetyl adenylate <=> Acetyl-CoA. Acetyl adenylate + CoA <=> AMP + Acetyl-CoA (R00236, EC 6.2.1.1). Catalysed by acetyl-CoA synthetase: acs.
* (S)-Malate <=> Pyruvate. (S)-Malate + NAD+ <=> Pyruvate + CO2 + NADH + H+ (R00214, EC 1.1.1.38). Catalysed by malate dehydrogenase (oxaloacetate-decarboxylating): B1s21122_06085.
* Acetyl-CoA => alpha-Isopropylmalate. alpha-Isopropylmalate + CoA <=> Acetyl-CoA + 3-Methyl-2-oxobutanoic acid + H2O (R01213, EC 2.3.3.13). Catalysed by 2-isopropylmalate synthase: leuA (B1s21122_01780), B1s21122_04530.
* (R)-Lactate => Pyruvate. (R)-Lactate + 2 Ferricytochrome c <=> Pyruvate + 2 Ferrocytochrome c + 2 H+ (R00197, EC 1.1.2.4). Catalysed by D-lactate dehydrogenase (cytochrome): B1s21122_01455.
* Phosphoenolpyruvate => Pyruvate. Nucleoside triphosphate + Pyruvate <=> NDP + Phosphoenolpyruvate (R02320, EC 2.7.1.40). Catalysed by pyruvate kinase: pyk.
* (S)-Malate <=> Fumarate. (S)-Malate <=> Fumarate + H2O (R01082, EC 4.2.1.2). Catalysed by fumarate hydratase, class I: B1s21122_05395.
* (S)-Lactate => Pyruvate. (S)-Lactate + 2 Ferricytochrome c <=> Pyruvate + 2 Ferrocytochrome c + 2 H+ (R00196, EC 1.1.2.3). Catalysed by L-lactate dehydrogenase (cytochrome): B1s21122_00690, B1s21122_01985.
* Ethanol <=> Acetaldehyde. Ethanol + NADP+ <=> Acetaldehyde + NADPH + H+ (R00746, EC 1.1.1.2). Catalysed by alcohol dehydrogenase (NADP+): B1s21122_03240.
* Acetaldehyde <=> Acetate. Acetaldehyde + NAD+ + H2O <=> Acetate + NADH + H+ (R00710, EC 1.2.1.3). Catalysed by aldehyde dehydrogenase (NAD+): B1s21122_01175.
* (R)-S-Lactoylglutathione => (R)-Lactate. (R)-S-Lactoylglutathione + H2O <=> Glutathione + (R)-Lactate (R01736, EC 3.1.2.6). Catalysed by hydroxyacylglutathione hydrolase: B1s21122_03040.

Compounds on the reference map, across all species
Pyruvate; Acetyl-CoA; Acetate; Oxaloacetate; Succinate; Formate; Thiamin diphosphate; Phosphoenolpyruvate; Malonyl-CoA; Acetaldehyde; Fumarate; (S)-Malate; (S)-Lactate; Acetyl phosphate; (R)-Lactate; Acetoacetyl-CoA; (S)-Lactaldehyde; Ethanol; Methylglyoxal; (R)-Lactaldehyde; (R)-2-Hydroxybutane-1,2,4-tricarboxylate; (R)-2-Ethylmalate; alpha-Isopropylmalate; Acetylenedicarboxylate; (R)-S-Lactoylglutathione; 2-Hydroxyethylenedicarboxylate; 2-(alpha-Hydroxyethyl)thiamine diphosphate; Acetyl adenylate; 2-Propylmalate; Enzyme N6-(lipoyl)lysine; Enzyme N6-(dihydrolipoyl)lysine; [Dihydrolipoyllysine-residue acetyltransferase] S-acetyldihydrolipoyllysine

This pathway is Pyruvate metabolism - Candidatus Nanopelagicus limnae.
KEGG pathway abam00620
Class: Metabolism > Carbohydrate metabolism

Modules complete in this genome
* CAM (Crassulacean acid metabolism), dark (M00168)
* Pyruvate oxidation, pyruvate => acetyl-CoA (M00307)

Related pathways
* Glycolysis / Gluconeogenesis; Citrate cycle (TCA cycle); Fatty acid biosynthesis; Alanine, aspartate and glutamate metabolism; Glycine, serine and threonine metabolism; Valine, leucine and isoleucine biosynthesis; Lysine biosynthesis; Glyoxylate and dicarboxylate metabolism; Propanoate metabolism; Butanoate metabolism; Nicotinate and nicotinamide metabolism
